Biotin biosynthesis in Kluyvera genomosp. 3

Class: Cofactor biosynthesis. Proteins placed by automatic annotation (unreviewed entries).

Sub-pathway: 7,8-diaminononanoate from 8-amino-7-oxononanoate (SAM route)
Step 1 of 1: adenosylmethionine--8-amino-7-oxononanoate transaminase (EC 2.6.1.62). Genes: bioA (GY169_16485, A0A6G9RR89)
  (8S)-8-amino-7-oxononanoate + S-adenosyl-L-methionine = S-adenosyl-4-methylsulfanyl-2-oxobutanoate + (7R,8S)-7,8-diammoniononanoate [RHEA:16861]

Sub-pathway: biotin from 7,8-diaminononanoate
Step 1 of 2: dethiobiotin synthase (EC 6.3.3.3). Genes: bioD (GY169_16465, A0A6G9RPU6), bioD (GY169_11230, A0A6G9RRS2)
  (7R,8S)-7,8-diammoniononanoate + CO2 + ATP = (4R,5S)-dethiobiotin + ADP + phosphate + 3 H(+) [RHEA:15805]
Step 2 of 2: biotin synthase (EC 2.8.1.6). Genes: bioB (GY169_16480, A0A6G9RN14)
  (4R,5S)-dethiobiotin + (sulfur carrier)-SH + 2 reduced [2Fe-2S]-[ferredoxin] + 2 S-adenosyl-L-methionine = (sulfur carrier)-H + biotin + 2 5'-deoxyadenosine + 2 L-methionine + 2 oxidized [2Fe-2S]-[ferredoxin] [RHEA:22060]

Not placed at a step:
Member: enoyl-[acyl-carrier-protein] reductase (NADH) (EC 1.3.1.9). Genes: fabI (GY169_13305, A0A6G9RP36)
  a 2,3-saturated acyl-[ACP] + NAD(+) = a (2E)-enoyl-[ACP] + NADH + H(+) [RHEA:10240]
Member: malonyl-[acyl-carrier protein] O-methyltransferase (EC 2.1.1.197). Genes: bioC (GY169_16470, A0A6G9RNK1)
  malonyl-[ACP] + S-adenosyl-L-methionine = malonyl-[ACP] methyl ester + S-adenosyl-L-homocysteine [RHEA:17105]
Member: 8-amino-7-oxononanoate synthase (EC 2.3.1.47). Genes: bioF (GY169_16475, A0A6G9RQS5)
  6-carboxyhexanoyl-[ACP] + L-alanine + H(+) = (8S)-8-amino-7-oxononanoate + holo-[ACP] + CO2 [RHEA:42288]
Member: pimeloyl-[acyl-carrier protein] methyl ester esterase (EC 3.1.1.85). Genes: bioH (GY169_02085, A0A6G9RI88)
  6-carboxyhexanoyl-[ACP] methyl ester + H2O = 6-carboxyhexanoyl-[ACP] + methanol + H(+) [RHEA:42700]
